Protein modification > phosphorylation > TKL protein kinase superfamily > protein kinase (LRR-VII)
Musa acuminata, MapMan bin assignment (PLAZA 5.0)

Identifier: 18.4.1.7
Parent bin: Protein modification > phosphorylation > TKL protein kinase superfamily

Genes assigned to this bin (11):
Ma11_g02920, Ma07_g05340, Ma05_g32030, Ma08_g11860, Ma03_g00880, Ma05_g10080, Ma06_g34140, Ma01_g09160, Ma11_g19910, Ma07_g13730, Ma04_g23560
